EMBL GEMs Enterovibrio norvegicus DSM 15893: Sulfur metabolism
Organism: Enterovibrio norvegicus DSM 15893
5 reactions and 4 genes.
The model file names no subsystems; reactions are grouped by the subsystem or pathway that their identifiers have in BiGG, VMH, KEGG or MetaCyc, so a group may be only a fragment of its pathway.

1. FMNH2 dependent monooxygenase
   Reduced FMN + O2 + Taurine => Aminoacetaldehyde + FMN + H+ + H2O + Sulfite  (cytosol)
   Genes: BM082_RS03990

2. Aminoacetaldehyde oxidation
   Aminoacetaldehyde + H2O + NAD+ => Glycine + 2 H+ + NADH  (cytosol)
   Genes: BM082_RS19650

3. Sulfite reductase (NADPH2), EC 1.8.1.2
   5 H+ + 3 NADPH + Sulfite => 3 H2O + Hydrogen sulfide + 3 NADP+  (cytosol)
   Genes: cysI and BM082_RS14200

4. Thiosulfate Reductase, EC 2.8.1.3
   2 Reduced glutathione + Thiosulfate <=> Oxidized glutathione + Hydrogen sulfide + Sulfite  (cytosol)

5. Metanesulfonate reductase  NADPH2, EC 1.8.2.2
   3 H2O + 3 NADP+ + Methanethiol <=> 4 H+ + Methanesulfonate + 3 NADPH  (cytosol)

Genes: BM082_RS19650, BM082_RS03990, cysI, BM082_RS14200